Organism: Peribacillus asahii. Proteins placed by automatic annotation (unreviewed entries).

Sub-pathway: (R)-pantoate from 3-methyl-2-oxobutanoate
Step 1 of 2: 3-methyl-2-oxobutanoate hydroxymethyltransferase (EC 2.1.2.11). Genes: panB (D1953_01210, A0A398BPC5)
  (6R)-5,10-methylene-5,6,7,8-tetrahydrofolate + 3-methyl-2-oxobutanoate + H2O = 2-dehydropantoate + (6S)-5,6,7,8-tetrahydrofolate [RHEA:11824]
Step 2 of 2: 2-dehydropantoate 2-reductase (EC 1.1.1.169). Genes: D1953_15370 (A0A398B6Z9), D1953_05750 (A0A398BCZ9), D1953_03060 (A0A398BLS4)
  (R)-pantoate + NADP(+) = 2-dehydropantoate + NADPH + H(+) [RHEA:16233]

Sub-pathway: beta-alanine from L-aspartate
Step 1 of 1: aspartate 1-decarboxylase (EC 4.1.1.11). Genes: panD (D1953_01200, A0A398BJL4)
  L-aspartate + H(+) = beta-alanine + CO2 [RHEA:19497]

Sub-pathway: (R)-pantothenate from (R)-pantoate and beta-alanine
Step 1 of 1: pantoate--beta-alanine ligase (AMP-forming) (EC 6.3.2.1). Genes: panC (D1953_01205, A0A398BGF7)
  (R)-pantoate + beta-alanine + ATP = (R)-pantothenate + AMP + diphosphate + H(+) [RHEA:10912]

Pathway: (R)-pantothenate biosynthesis (cofactor biosynthesis) in Peribacillus asahii.
